Cysteine and methionine metabolism - Magnetospirillum gryphiswaldense MSR-1
KEGG pathway mgry00270
Organism: Magnetospirillum gryphiswaldense MSR-1 (Prokaryotes > Bacteria > Alphaproteobacteria > Magnetospirillum)
Genes are placed on KEGG's reference pathway by orthology. The organism may not use every step.
Class: Metabolism > Amino acid metabolism

Cysteine and methionine are sulfur-containing amino acids. Cysteine is synthesized from serine through different pathways in different organism groups. In bacteria and plants, cysteine is converted from serine (via acetylserine) by transfer of hydrogen sulfide. In animals, methionine-derived homocysteine is used as sulfur source and its condensation product with serine (cystathionine) is converted to cysteine. Cysteine is metabolized to pyruvate in multiple routes. Methionine is an essential amino acid, which animals cannot synthesize. In bacteria and plants, methionine is synthesized from aspartate. S-Adenosylmethionine (SAM), synthesized from methionine and ATP, is a methyl group donor in many important transfer reactions including DNA methylation for regulation of gene expression. SAM may also be used to regenerate methionine in the methionine salvage pathway.

## Methionine biosynthesis, aspartate => homoserine => methionine (module M00017, complete in this genome)
1) L-Aspartate => 4-Phospho-L-aspartate. ATP + L-Aspartate <=> ADP + 4-Phospho-L-aspartate (R00480, EC 2.7.2.4). Catalysed by aspartate kinase: lysC (MSR1_26060).
2) 4-Phospho-L-aspartate => L-Aspartate 4-semialdehyde. L-Aspartate 4-semialdehyde + Orthophosphate + NADP+ <=> 4-Phospho-L-aspartate + NADPH + H+ (R02291, EC 1.2.1.11). Catalysed by aspartate-semialdehyde dehydrogenase: asd (MSR1_39770).
3) L-Aspartate 4-semialdehyde <=> L-Homoserine. L-Homoserine + NAD+ <=> L-Aspartate 4-semialdehyde + NADH + H+ (R01773, EC 1.1.1.3). Catalysed by homoserine dehydrogenase: hom (MSR1_23650). Alternatively: L-Homoserine + NADP+ <=> L-Aspartate 4-semialdehyde + NADPH + H+ (R01775, EC 1.1.1.3). Catalysed by homoserine dehydrogenase: hom.
4) L-Homoserine <=> O-Succinyl-L-homoserine. Succinyl-CoA + L-Homoserine <=> CoA + O-Succinyl-L-homoserine (R01777, EC 2.3.1.46). Catalysed by homoserine O-acetyltransferase/O-succinyltransferase: metX (MSR1_38940).
5) O-Succinyl-L-homoserine => L-Cystathionine. O-Succinyl-L-homoserine + L-Cysteine <=> L-Cystathionine + Succinate (R03260, EC 2.5.1.48). Catalysed by cystathionine gamma-synthase: metB (MSR1_35640).
6) From the product of step 3: L-Homoserine => O-Phospho-L-homoserine. Reaction R01771. No gene is listed for this step.
7) O-Phospho-L-homoserine => L-Cystathionine. Reaction R13363. No gene is listed for this step.
8) L-Cystathionine => L-Homocysteine. L-Cystathionine + H2O <=> L-Homocysteine + Ammonia + Pyruvate (R01286, EC 4.4.1.13). Catalysed by cysteine-S-conjugate beta-lyase: metC (MSR1_17180).
9) L-Homocysteine => L-Methionine. 5-Methyltetrahydrofolate + L-Homocysteine <=> Tetrahydrofolate + L-Methionine (R00946, EC 2.1.1.13). Catalysed by 5-methyltetrahydrofolate--homocysteine methyltransferase: metH (MSR1_36960).

## Cysteine biosynthesis, serine => cysteine (module M00021, complete in this genome)
1) L-Serine <=> O-Acetyl-L-serine. L-Serine + Acetyl-CoA <=> O-Acetyl-L-serine + CoA (R00586, EC 2.3.1.30). Catalysed by serine O-acetyltransferase: MSR1_23820, cysE (MSR1_08520).
2) O-Acetyl-L-serine + Hydrogen sulfide => L-Cysteine. O-Acetyl-L-serine + Hydrogen sulfide <=> L-Cysteine + Acetate (R00897, EC 2.5.1.47). Catalysed by cysteine synthase: cysK (MSR1_06030), cysK1 (MSR1_34690).

## Methionine degradation (module M00035, partly present)
1) L-Methionine => S-Adenosyl-L-methionine. Orthophosphate + Diphosphate + S-Adenosyl-L-methionine <=> ATP + L-Methionine + H2O (R00177, EC 2.5.1.6). Catalysed by S-adenosylmethionine synthetase: metK (MSR1_28590).
2) S-Adenosyl-L-methionine => S-Adenosyl-L-homocysteine. S-Adenosyl-L-methionine + DNA cytosine <=> S-Adenosyl-L-homocysteine + 5-Methylcytosine in DNA (R04858, EC 2.1.1.37). Catalysed by DNA (cytosine-5)-methyltransferase 1: haeIIIM (MSR1_33370).
3) S-Adenosyl-L-homocysteine => L-Homocysteine. S-Adenosyl-L-homocysteine + H2O <=> Adenosine + L-Homocysteine (R00192, EC 3.13.2.1). Catalysed by adenosylhomocysteinase: ahcY (MSR1_05460).
4) L-Serine + L-Homocysteine => L-Cystathionine. Reaction R01290. No gene is listed for this step.

## Further reactions
  S-Adenosyl-L-methionine => S-Adenosylmethioninamine. S-Adenosyl-L-methionine + H+ <=> S-Adenosylmethioninamine + CO2 (R00178, EC 4.1.1.50). Catalysed by S-adenosylmethionine decarboxylase: speH (MSR1_27000).
  S-Adenosylmethioninamine => 5'-Methylthioadenosine. S-Adenosylmethioninamine + Putrescine <=> 5'-Methylthioadenosine + Spermidine (R01920, EC 2.5.1.16). Catalysed by spermidine synthase: speE (MSR1_27010).
  5'-Methylthioadenosine => S-Methyl-5-thio-D-ribose 1-phosphate. 5'-Methylthioadenosine + Orthophosphate <=> Adenine + S-Methyl-5-thio-D-ribose 1-phosphate (R01402, EC 2.4.2.28). Catalysed by 5'-methylthioadenosine phosphorylase: mtnP (MSR1_35230); purine-nucleoside/S-methyl-5'-thioadenosine phosphorylase / adenosine deaminase: yfiH (MSR1_35360).
  S-Methyl-5-thio-D-ribose 1-phosphate <=> S-Methyl-5-thio-D-ribulose 1-phosphate (R04420, EC 5.3.1.23). Catalysed by methylthioribose-1-phosphate isomerase: mtnA (MSR1_35210).
  Methanethiol => L-Methionine. O-Acetyl-L-homoserine + Methanethiol <=> L-Methionine + Acetate (R00651, EC 2.5.1.49). Catalysed by O-acetylhomoserine (thiol)-lyase: mdeA_2 (MSR1_18200), mdeA_1 (MSR1_11480).
  S-Adenosyl-L-methionine => N-Acyl-L-homoserine lactone + 5'-Methylthioadenosine. Acyl-[acyl-carrier protein] + S-Adenosyl-L-methionine <=> Acyl-carrier protein + 5'-Methylthioadenosine + N-Acyl-L-homoserine lactone (R08940, EC 2.3.1.184). Catalysed by acyl homoserine lactone synthase: lasI (MSR1_16140).
  L-Homoserine => O-Acetyl-L-homoserine. Acetyl-CoA + L-Homoserine <=> CoA + O-Acetyl-L-homoserine (R01776, EC 2.3.1.31). Catalysed by homoserine O-acetyltransferase/O-succinyltransferase: metX.
  O-Acetyl-L-homoserine => L-Homocysteine. O-Acetyl-L-homoserine + Hydrogen sulfide <=> L-Homocysteine + Acetate (R01287, EC 2.5.1.49). Catalysed by O-acetylhomoserine (thiol)-lyase: mdeA_2, mdeA_1.
  O-Acetyl-L-homoserine => L-Homocysteine. O-Acetyl-L-homoserine + Thiosulfate + Thioredoxin + H+ <=> L-Homocysteine + Sulfite + Thioredoxin disulfide + Acetate (R02026). Catalysed by cystathionine gamma-synthase: metB; O-acetylhomoserine (thiol)-lyase: mdeA_2, mdeA_1.
  O-Acetyl-L-homoserine => L-Cystathionine. O-Acetyl-L-homoserine + L-Cysteine <=> L-Cystathionine + Acetate (R03217, EC 2.5.1.48). Catalysed by cystathionine gamma-synthase: metB.
  O-Succinyl-L-homoserine => 2-Oxobutanoate. O-Succinyl-L-homoserine + H2O <=> 2-Oxobutanoate + Succinate + Ammonia (R00999, EC 2.5.1.48). Catalysed by cystathionine gamma-synthase: metB.
  2-Oxobutanoate <=> (S)-2-Aminobutanoate. (S)-2-Aminobutanoate + 2-Oxoglutarate <=> 2-Oxobutanoate + L-Glutamate (R10991, EC 2.6.1.42). Catalysed by branched-chain amino acid aminotransferase: dat_2 (MSR1_24770), ilvE (MSR1_35160).
  (S)-2-Aminobutanoate => gamma-L-Glutamyl-L-2-aminobutyrate. ATP + L-Glutamate + (S)-2-Aminobutanoate <=> ADP + Orthophosphate + gamma-L-Glutamyl-L-2-aminobutyrate (R10993, EC 6.3.2.2). Catalysed by glutamate---cysteine ligase: gshA (MSR1_23190).
  gamma-L-Glutamyl-L-2-aminobutyrate => Ophthalmate. ATP + gamma-L-Glutamyl-L-2-aminobutyrate + Glycine <=> ADP + Orthophosphate + Ophthalmate (R10994, EC 6.3.2.3). Catalysed by glutathione synthase: gshB (MSR1_30140).
  O-Succinyl-L-homoserine => L-Homocysteine. O-Succinyl-L-homoserine + Hydrogen sulfide <=> L-Homocysteine + Succinate (R01288, EC 2.5.1.48, 2.5.1.-). Catalysed by cystathionine gamma-synthase: metB; O-succinylhomoserine sulfhydrylase: metZ (MSR1_32700).
  L-Cysteine <=> Pyruvate. L-Cysteine + H2O <=> Hydrogen sulfide + Pyruvate + Ammonia (R00782, EC 4.4.1.13). Catalysed by cysteine-S-conjugate beta-lyase: metC.
  3-Sulfino-L-alanine => 3-Sulfinylpyruvate. 3-Sulfino-L-alanine + 2-Oxoglutarate <=> 3-Sulfinylpyruvate + L-Glutamate (R02619, EC 2.6.1.1). Catalysed by aspartate aminotransferase: MSR1_24840.
  Mercaptopyruvate => Pyruvate. Mercaptopyruvate + Thioredoxin <=> Hydrogen sulfide + Pyruvate + Thioredoxin disulfide (R03105, EC 2.8.1.2). Catalysed by thiosulfate/3-mercaptopyruvate sulfurtransferase: sseA (MSR1_06020).
  L-Cysteine <=> Mercaptopyruvate. L-Cysteine + 2-Oxoglutarate <=> Mercaptopyruvate + Glutamate (R00896, EC 2.6.1.1). Catalysed by aspartate aminotransferase: MSR1_24840.
  L-Cysteate <=> 3-Sulfopyruvate. L-Cysteate + 2-Oxoglutarate <=> 3-Sulfopyruvate + L-Glutamate (R02433, EC 2.6.1.1). Catalysed by aspartate aminotransferase: MSR1_24840.
  L-Cystine => Thiocysteine. L-Cystine + H2O <=> Pyruvate + Ammonia + Thiocysteine (R02408, EC 4.4.1.13). Catalysed by cysteine-S-conjugate beta-lyase: metC.
  O-Phospho-L-serine <=> 3-Phosphonooxypyruvate. O-Phospho-L-serine + 2-Oxoglutarate <=> 3-Phosphonooxypyruvate + L-Glutamate (R04173, EC 2.6.1.52). Catalysed by phosphoserine aminotransferase: serC (MSR1_06190).
  3-Phosphonooxypyruvate <=> 3-Phospho-D-glycerate. 3-Phospho-D-glycerate + NAD+ <=> 3-Phosphonooxypyruvate + NADH + H+ (R01513, EC 1.1.1.95). Catalysed by D-3-phosphoglycerate dehydrogenase / 2-oxoglutarate reductase: serA (MSR1_06200).
  O-Phospho-L-serine => L-Cysteine. O-Phospho-L-serine + Hydrogen sulfide <=> L-Cysteine + Orthophosphate (R07274, EC 2.5.1.47). Catalysed by cysteine synthase: cysK, cysK1.
  (2R)-3-Sulfolactate <=> 3-Sulfopyruvate. (2R)-3-Sulfolactate + NAD+ <=> 3-Sulfopyruvate + NADH + H+ (R07136, EC 1.1.1.37). Catalysed by malate dehydrogenase: mdh (MSR1_27390).

## Compounds on the reference map, across all species
S-Adenosyl-L-methionine; S-Adenosyl-L-homocysteine; Pyruvate; L-Alanine; L-Aspartate; Glutathione; Sulfate; L-Serine; L-Methionine; Sulfite; L-Cysteine; 2-Oxobutanoate; L-Homocysteine; 5'-Methylthioadenosine; 3-Phospho-D-glycerate; L-Homoserine; Hydrogen sulfide; Methanethiol; L-Aspartate 4-semialdehyde; L-Cystine; L-Cysteate; 3-Sulfino-L-alanine; D-Cysteine; Mercaptopyruvate; O-Acetyl-L-serine; O-Phospho-L-serine; O-Acetyl-L-homoserine; O-Succinyl-L-homoserine; S-Adenosylmethioninamine; 4-Methylthio-2-oxobutanoic acid; 1-Aminocyclopropane-1-carboxylate; L-Homocystine; Thiocysteine; Dehydroalanine; L-Cystathionine; (S)-2-Aminobutanoate; L-Methionine S-oxide; 4-Phospho-L-aspartate; 5-Methylthio-D-ribose; N-Formylmethionine; 3-Phosphonooxypyruvate; S-Inosyl-L-homocysteine; S-Ribosyl-L-homocysteine; S-Methyl-5-thio-D-ribose 1-phosphate; S-Methyl-5-thio-D-ribulose 1-phosphate; Nicotianamine; Aminoacyl-L-methionine; S-Glutathionyl-L-cysteine; 3-Sulfinylpyruvate; 3-Sulfopyruvate; 3-Mercaptolactate; S-Sulfo-L-cysteine; Ethylene; 3-(Methylthio)propanoate; Sulfur dioxide; 1-Deoxy-D-xylulose 5-phosphate; HSO3-; (S)-3-Sulfolactate; (2R)-3-Sulfolactate; 1,2-Dihydroxy-5-(methylthio)pent-1-en-3-one; 2,3-Diketo-5-methylthiopentyl-1-phosphate; 2-Hydroxy-3-keto-5-methylthiopentenyl-1-phosphate; N-Acyl-L-homoserine lactone; 5'-S-Methyl-5'-thioinosine; gamma-L-Glutamyl-L-2-aminobutyrate; Ophthalmate; S-Methyl-1-thio-D-xylulose 5-phosphate

## Modules complete in this genome
  Cysteine biosynthesis, serine => cysteine (M00021)
  Methionine biosynthesis, aspartate => homoserine => methionine (M00017)

## Related pathways
  Glycolysis / Gluconeogenesis; Alanine, aspartate and glutamate metabolism; Glycine, serine and threonine metabolism; Valine, leucine and isoleucine biosynthesis; Taurine and hypotaurine metabolism; Glutathione metabolism; Pyruvate metabolism; Propanoate metabolism; Pantothenate and CoA biosynthesis; Terpenoid backbone biosynthesis; Sulfur metabolism
